UMP biosynthesis via salvage pathway in Eremothecium gossypii ATCC 10895

Class: Pyrimidine metabolism. Proteins placed by automatic annotation (unreviewed entries).

Sub-pathway: UMP from uridine
Step 1 of 1: uridine/cytidine kinase (EC 2.7.1.48). Genes: AGOS_ADR288W (Q759I9)
  cytidine + ATP = CMP + ADP + H(+) [RHEA:24674]
  uridine + ATP = UMP + ADP + H(+) [RHEA:16825]
